Organism: Coffea canephora
Source: MapMan bin assignment (PLAZA 5.0)

Genes assigned to this bin (1):
- Cc03_g10680

MapMan bin: Protein biosynthesis > translation initiation > Pre-Initiation Complex (PIC) module > eIF3 mRNA-to-PIC binding complex > component eIF3h
Identifier: 17.4.1.3.8
Parent bin: Protein biosynthesis > translation initiation > Pre-Initiation Complex (PIC) module > eIF3 mRNA-to-PIC binding complex
